7,8-dihydroneopterin triphosphate biosynthesis in Brucella oryzae

Class: Cofactor biosynthesis. Proteins placed by automatic annotation (unreviewed entries).

Sub-pathway: 7,8-dihydroneopterin triphosphate from GTP
Step 1 of 1: GTP cyclohydrolase I (EC 3.5.4.16). Genes: folE (C3731_13885, A0A2S7IXT4)
  GTP + H2O = 7,8-dihydroneopterin 3'-triphosphate + formate + H(+) [RHEA:17473]
